L-methionine biosynthesis via salvage pathway in Pseudolactococcus reticulitermitis

Class: Amino-acid biosynthesis. Proteins placed by automatic annotation (unreviewed entries).

Other members. Genes: RsY01_747 (A0A224XBU8)
